Pimeloyl-CoA biosynthesis in Aneurinibacillus migulanus

Class: Metabolic intermediate metabolism. Proteins placed by automatic annotation (unreviewed entries).

Sub-pathway: pimeloyl-CoA from pimelate
Step 1 of 1: 6-carboxyhexanoate--CoA ligase (EC 6.2.1.14). Genes: bioW (AF333_19105, A0A0D1Y117)
  heptanedioate + ATP + CoA = 6-carboxyhexanoyl-CoA + AMP + diphosphate [RHEA:14781]
